Transport in Spiroplasma taiwanense CT 1
Subsystem of EMBL GEMs Spiroplasma taiwanense CT 1, a genome-scale metabolic model of Spiroplasma taiwanense CT 1. It holds 70 reactions and 28 genes.
The model file names no subsystems; reactions are grouped by the subsystem or pathway that their identifiers have in BiGG, VMH, KEGG or MetaCyc, so a group may be only a fragment of its pathway.

1. 2  hydroxymethyl phenol transport inout via proton symport (2HXMPt6)
   H+ [extracellular space] + 2 Hydroxymethyl phenol [extracellular space] ⇌ H+ [cytosol] + 2 Hydroxymethyl phenol [cytosol]

2. L arabinitol transport via passive diffusion (ABTt_1)
   L Arabinitol [extracellular space] ⇌ L Arabinitol [cytosol]

3. 4 aminobenzoate extracellular to cytosol (ABZtex)
   4-Aminobenzoate [extracellular space] ⇌ 4-Aminobenzoate [cytosol]

4. N-Acetyl-D-glucosamine transport via PEP:Pyr PTS (ACGApts)
   Phosphoenolpyruvate [cytosol] + N-Acetyl-D-glucosamine [extracellular space] → N-Acetyl-D-glucosamine 6-phosphate [cytosol] + Pyruvate [cytosol]
   Genes: WP_020833934.1 and WP_020833951.1 and WP_041618791.1

5. Adenosine transport in via proton symport (ADNt2)
   Adenosine [extracellular space] + H+ [extracellular space] → Adenosine [cytosol] + H+ [cytosol]

6. L-arabinose transport via proton symport (ARBt2r)
   L-Arabinose [extracellular space] + H+ [extracellular space] ⇌ L-Arabinose [cytosol] + H+ [cytosol]

7. Arbutin transport via PEPPyr PTS (ARBTpts)
   Phosphoenolpyruvate [cytosol] + Arbutin [extracellular space] → Arbutin 6-phosphate [cytosol] + Pyruvate [cytosol]
   Genes: WP_020833934.1 and WP_020833951.1 and WP_041618856.1

8. Calcium efflux  via ABC system (CA2abc1), EC 3.6.3, 3.6.3.8
   ATP [cytosol] + Calcium [cytosol] + H2O [cytosol] → ADP [cytosol] + H+ [cytosol] + Phosphate [cytosol] + Calcium [extracellular space]
   Genes: WP_020834313.1

9. Oligo-cellulose (6) transport via ABC system (CEL6abc)
   ATP [cytosol] + H2O [cytosol] + Cellulose (n=6 repeating units) [extracellular space] → ADP [cytosol] + H+ [cytosol] + Phosphate [cytosol] + Cellulose (n=6 repeating units) [cytosol]

10. Cellobiose transport via PEP:Pyr PTS (CELLBpts_1)
   Phosphoenolpyruvate [cytosol] + Cellobiose [extracellular space] → Pyruvate [periplasm] + 6pgg c [cytosol]
   Genes: WP_020834042.1

11. Chloride transport via proton antiport (2:1) (periplasm) (CLt3r_2)
   H+ [cytosol] + 2 Chloride [extracellular space] ⇌ 2 Chloride [cytosol] + H+ [extracellular space]

12. CMP transport inout via proton symport (CMPt6)
   CMP [extracellular space] + H+ [extracellular space] ⇌ CMP [cytosol] + H+ [cytosol]

13. COAt
   CoA [extracellular space] ⇌ CoA [cytosol]

14. Cys Gly transport in via symport (CYSGLYt2ir)
   Cys-Gly [extracellular space] + H+ [extracellular space] → Cys-Gly [cytosol] + H+ [cytosol]

15. Dodecanoate transport via proton symport (DDCAt2pp)
   Dodecanoate (n-C12:0) [periplasm] + H+ [periplasm] → Dodecanoate (n-C12:0) [cytosol] + H+ [cytosol]

16. D-serine transport via proton symport (DSERt2)
   H+ [extracellular space] + D-Serine [extracellular space] ⇌ H+ [cytosol] + D-Serine [cytosol]

17. DTMP transport inout via proton symport (DTMPt6)
   DTMP [extracellular space] + H+ [extracellular space] ⇌ DTMP [cytosol] + H+ [cytosol]

18. Iron (II) transport via ABC system (FE2abc)
   ATP [cytosol] + H2O [cytosol] + Fe2+ [extracellular space] → ADP [cytosol] + Fe2+ [cytosol] + H+ [cytosol] + Phosphate [cytosol]
   Genes: WP_020834796.1

19. Ferric iron uptake, plasma membrane (FE3t)
   Fe3+ [extracellular space] → Fe3+ [cytosol]

20. Folate transport via proton simport (FOLt)
   H+ [extracellular space] + Folate [extracellular space] ⇌ H+ [cytosol] + Folate [cytosol]

21. Formate transport in via proton symport (FORt2)
   Formate [extracellular space] + H+ [extracellular space] → Formate [cytosol] + H+ [cytosol]
   Genes: WP_020834035.1

22. D-fructose transport via PEP:Pyr PTS (FRUpts)
   Phosphoenolpyruvate [cytosol] + D-Fructose [extracellular space] → D-Fructose 1-phosphate [cytosol] + Pyruvate [cytosol]
   Genes: WP_020834212.1 or (WP_020833934.1 and WP_020833951.1 and WP_020834212.1)

23. Glucose 1 phosphate transport via phosphate antiport (G1Pt6_2)
   2 Phosphate [cytosol] + D-Glucose 1-phosphate [extracellular space] → D-Glucose 1-phosphate [cytosol] + 2 Phosphate [extracellular space]

24. D-glucosamine transport via PEP:Pyr PTS (GAMpts)
   Phosphoenolpyruvate [cytosol] + D-Glucosamine [extracellular space] → D-Glucosamine 6-phosphate [cytosol] + Pyruvate [cytosol]
   Genes: WP_020833934.1 and WP_020833951.1 and WP_020833952.1

25. D-glucose transport via PEP:Pyr PTS (GLCpts)
   Phosphoenolpyruvate [cytosol] + D-Glucose [extracellular space] → D-Glucose 6-phosphate [cytosol] + Pyruvate [cytosol]
   Genes: (WP_020833934.1 and WP_020833951.1 and WP_020833952.1) or (WP_020833952.1 and WP_020834415.1 and WP_041618817.1) or (WP_020834415.1 and WP_020834457.1 and WP_041618817.1)

26. L-glutamine transport via ABC system (GLNabc), EC 3.6.3.21
   ATP [cytosol] + H2O [cytosol] + L-Glutamine [extracellular space] → ADP [cytosol] + L-Glutamine [cytosol] + H+ [cytosol] + Phosphate [cytosol]

27. L glutamate transport via proton symport  reversible (GLUt2r)
   L-Glutamate [extracellular space] + H+ [extracellular space] ⇌ L-Glutamate [cytosol] + H+ [cytosol]
   Genes: WP_020834113.1

28. Glycine betaine transport via proton symport, reversible (GLYBt2r)
   Glycine betaine [extracellular space] + H+ [extracellular space] ⇌ Glycine betaine [cytosol] + H+ [cytosol]

29. Glycerol transport via uniport (facilitated diffusion) (GLYCt1)
   Glycerol [extracellular space] → Glycerol [cytosol]
   Genes: WP_020834497.1

30. H2s transport (diffusion) (H2St1)
   Hydrogen sulfide [cytosol] → Hydrogen sulfide [extracellular space]

31. Hexadecanoate transport via proton symport (HDCAt2pp)
   H+ [periplasm] + Hexadecanoate (n-C16:0) [periplasm] → H+ [cytosol] + Hexadecanoate (n-C16:0) [cytosol]

32. Heme transport via ABC system (HEMEti), EC 3.6.3.41
   ATP [cytosol] + H2O [cytosol] + Protoheme [extracellular space] → ADP [cytosol] + H+ [cytosol] + Protoheme [cytosol] + Phosphate [cytosol]

33. L histidine reversible transport via proton symport (HISt2r)
   H+ [extracellular space] + L-Histidine [extracellular space] ⇌ H+ [cytosol] + L-Histidine [cytosol]
   Genes: WP_020834674.1

34. Ydroxyphenylacetate transport in via proton symporter (HPACt2r)
   H+ [extracellular space] + 4-Hydroxyphenylacetate [extracellular space] ⇌ H+ [cytosol] + 4-Hydroxyphenylacetate [cytosol]

35. Hydroquinone transport inout via proton symport (HQNt6)
   H+ [extracellular space] + Hydroquinone [extracellular space] ⇌ H+ [cytosol] + Hydroquinone [cytosol]

36. L isoleucine reversible transport via proton symport (ILEt2r)
   H+ [extracellular space] + L-Isoleucine [extracellular space] ⇌ H+ [cytosol] + L-Isoleucine [cytosol]

37. Lactose transport via PEP:Pyr PTS (LACpts)
   Phosphoenolpyruvate [cytosol] + Lactose [extracellular space] → Pyruvate [cytosol] + Lactose-6-phosphate [cytosol]
   Genes: WP_020834506.1 and WP_063623136.1

38. L leucine reversible transport via proton symport (LEUt2r)
   H+ [extracellular space] + L-Leucine [extracellular space] ⇌ H+ [cytosol] + L-Leucine [cytosol]

39. Maltose transport via ABC system (MALTabc), EC 3.6.3.19
   ATP [cytosol] + H2O [cytosol] + Maltose [extracellular space] → ADP [cytosol] + H+ [cytosol] + Maltose [cytosol] + Phosphate [cytosol]

40. MAN1P transport inout via proton symport (MAN1Pt6)
   H+ [extracellular space] + D-Mannose 1-phosphate [extracellular space] ⇌ H+ [cytosol] + D-Mannose 1-phosphate [cytosol]

41. MAN6P transport inout via proton symport (MAN6Pt6)
   H+ [extracellular space] + D-Mannose 6-phosphate [extracellular space] ⇌ H+ [cytosol] + D-Mannose 6-phosphate [cytosol]

42. L-methionine transport via ABC system (METabc)
   ATP [cytosol] + H2O [cytosol] + L-Methionine [extracellular space] → ADP [cytosol] + H+ [cytosol] + L-Methionine [cytosol] + Phosphate [cytosol]

43. Magnesium transport in/out via permease (no H+) (MGt5)
   Magnesium [extracellular space] → Magnesium [cytosol]
   Genes: WP_020833916.1

44. Mannitol transport via PEP:Pyr PTS (MNLpts)
   Phosphoenolpyruvate [cytosol] + D-Mannitol [extracellular space] → D-Mannitol 1-phosphate [cytosol] + Pyruvate [cytosol]

45. Manganese transport in via proton symport (MNt2)
   H+ [extracellular space] + Mn2+ [extracellular space] → H+ [cytosol] + Mn2+ [cytosol]

46. Active co2 transporter facilitator (periplasm) (NDH1_4pp)
   3 H+ [cytosol] + H2O [cytosol] + NADPH [cytosol] + CO2 [periplasm] + Plastoquinone [periplasm] → Bicarbonate [cytosol] + NADP+ [cytosol] + 3 H+ [periplasm] + Plastoquinol [periplasm]

47. Nitrate transport in via nitrite antiport (NO3t7)
   Nitrite [cytosol] + Nitrate [extracellular space] → Nitrate [cytosol] + Nitrite [extracellular space]

48. Octadecanoate transport via proton symport (OCDCAt2pp)
   H+ [periplasm] + Octadecanoate (n-C18:0) [periplasm] → H+ [cytosol] + Octadecanoate (n-C18:0) [cytosol]

49. Octadecenoate transport via proton symport (OCDCEAt2pp)
   H+ [periplasm] + Octadecenoate (n-C18:1) [periplasm] → H+ [cytosol] + Octadecenoate (n-C18:1) [cytosol]

50. L phenylalanine reversible transport via proton symport (PHEt2r)
   H+ [extracellular space] + L-Phenylalanine [extracellular space] ⇌ H+ [cytosol] + L-Phenylalanine [cytosol]

51. Phosphate transport via ABC system (PIabc), EC 3.6.3.27
   ATP [cytosol] + H2O [cytosol] + Phosphate [extracellular space] → ADP [cytosol] + H+ [cytosol] + 2 Phosphate [cytosol]
   Genes: WP_020834650.1

52. Putrescine transport via ABC system (PTRCabc), EC 3.6.3.31
   ATP [cytosol] + H2O [cytosol] + Putrescine [extracellular space] → ADP [cytosol] + H+ [cytosol] + Phosphate [cytosol] + Putrescine [cytosol]

53. Riboflavin transport in via proton symport (RIBFLVt2)
   H+ [extracellular space] + Riboflavin [extracellular space] → H+ [cytosol] + Riboflavin [cytosol]

54. Salicin transport via PEP:Pyr PTS (SALCpts)
   Phosphoenolpyruvate [cytosol] + Salicin [extracellular space] → Pyruvate [cytosol] + Salicin 6-phosphate [cytosol]
   Genes: WP_020833934.1 and WP_020833951.1 and WP_041618856.1

55. SKMt2
   H+ [extracellular space] + Shikimate [extracellular space] ⇌ H+ [cytosol] + Shikimate [cytosol]

56. Sulfate transport in via proton symport (SO4t2)
   H+ [extracellular space] + Sulfate [extracellular space] → H+ [cytosol] + Sulfate [cytosol]

57. Succinate efflux via proton symport (SUCCt2b)
   H+ [cytosol] + Succinate [cytosol] → H+ [extracellular space] + Succinate [extracellular space]
   Genes: WP_084676599.1

58. Sucrose transport via PEP:Pyr PTS (SUCpts)
   Phosphoenolpyruvate [cytosol] + Sucrose [extracellular space] → Pyruvate [cytosol] + Sucrose 6-phosphate [cytosol]
   Genes: WP_020834512.1 or (WP_020833934.1 and WP_020833951.1 and WP_020834512.1) or (WP_020833934.1 and WP_020833951.1 and WP_041618853.1)

59. Thymine transport inout via proton symport (THMt6)
   H+ [extracellular space] + Thymine [extracellular space] ⇌ H+ [cytosol] + Thymine [cytosol]

60. L threonine reversible transport via proton symport (THRt2r)
   H+ [extracellular space] + L-Threonine [extracellular space] ⇌ H+ [cytosol] + L-Threonine [cytosol]

61. L tryptophan reversible transport via proton symport (TRPt2r)
   H+ [extracellular space] + L-Tryptophan [extracellular space] ⇌ H+ [cytosol] + L-Tryptophan [cytosol]

62. Tetradecanoate transport via proton symport (TTDCAt2pp)
   H+ [periplasm] + Tetradecanoate (n-C14:0) [periplasm] → H+ [cytosol] + Tetradecanoate (n-C14:0) [cytosol]

63. L tyrosine reversible transport via proton symport (TYRt2r)
   H+ [extracellular space] + L-Tyrosine [extracellular space] ⇌ H+ [cytosol] + L-Tyrosine [cytosol]

64. Uracil transport in via proton symport (URAt2)
   H+ [extracellular space] + Uracil [extracellular space] → H+ [cytosol] + Uracil [cytosol]
   Genes: WP_020833980.1

65. L-valine transport via ABC system (VALabc)
   ATP [cytosol] + H2O [cytosol] + L-Valine [extracellular space] → ADP [cytosol] + H+ [cytosol] + Phosphate [cytosol] + L-Valine [cytosol]

66. Zinc transport via ABC system (ZNabc), EC 3.6.3.5
   ATP [cytosol] + H2O [cytosol] + Zinc [extracellular space] → ADP [cytosol] + H+ [cytosol] + Phosphate [cytosol] + Zinc [cytosol]

67. Cobalt transport via ABC system (COabc)
   ATP [cytosol] + H2O [cytosol] + Co2+ [extracellular space] → ADP [cytosol] + Co2+ [cytosol] + H+ [cytosol] + Phosphate [cytosol]
   Genes: WP_020834723.1 and WP_041618899.1 and WP_041618997.1

68. Cobalt (Co+2) transport via diffusion (extracellular to cytoplasm) (COBALTt5)
   Co2+ [cytosol] ⇌ Co2+ [extracellular space]

69. Copper transport via ABC system (Cuabc), EC 3.6.3.4
   ATP [cytosol] + H2O [cytosol] + Cu2+ [extracellular space] → ADP [cytosol] + Cu2+ [cytosol] + H+ [cytosol] + Phosphate [cytosol]

70. Copper export via ATPase (Cut1), EC 3.6.3.4
   ATP [cytosol] + Cu2+ [cytosol] + H2O [cytosol] → ADP [cytosol] + H+ [cytosol] + Phosphate [cytosol] + Cu2+ [extracellular space]
   Genes: WP_020834327.1